Organism: Streptomyces clavuligerus. Proteins placed by automatic annotation (unreviewed entries).

Sub-pathway: 2-oxobutanoate from pyruvate
Step 1 of 3: (R)-citramalate synthase (EC 2.3.3.21). Genes: SCLAV_4478 (B5H3M9)
  pyruvate + acetyl-CoA + H2O = (3R)-citramalate + CoA + H(+) [RHEA:19045]

Sub-pathway: L-isoleucine from 2-oxobutanoate
Step 1 of 4: acetolactate synthase (EC 2.2.1.6). Genes: ilvH (SCLAV_4439, B5H0Q1), ilvB1 (SCLAV_4438, E2Q7X7)
  2 pyruvate + H(+) = (2S)-2-acetolactate + CO2 [RHEA:25249]
Step 2 of 4: ketol-acid reductoisomerase (NADP(+)) (EC 1.1.1.86); ketol-acid reductoisomerase [NAD(P)(+)] (EC 1.1.1.383). Genes: ilvC (SCLAV_4440, E2Q7X9)
  (2R)-2,3-dihydroxy-3-methylbutanoate + NADP(+) = (2S)-2-acetolactate + NADPH + H(+) [RHEA:22068]
  (2R,3R)-2,3-dihydroxy-3-methylpentanoate + NADP(+) = (S)-2-ethyl-2-hydroxy-3-oxobutanoate + NADPH + H(+) [RHEA:13493]
Step 3 of 4: dihydroxy-acid dehydratase (EC 4.2.1.9). Genes: ilvD (SCLAV_2367, E2Q7N4)
  (2R)-2,3-dihydroxy-3-methylbutanoate = 3-methyl-2-oxobutanoate + H2O [RHEA:24809]
  (2R,3R)-2,3-dihydroxy-3-methylpentanoate = (S)-3-methyl-2-oxopentanoate + H2O [RHEA:27694]
Step 4 of 4: branched-chain-amino-acid transaminase (EC 2.6.1.42). Genes: SCLAV_4463 (B5H0M8)
  L-valine + 2-oxoglutarate = 3-methyl-2-oxobutanoate + L-glutamate [RHEA:24813]
  L-isoleucine + 2-oxoglutarate = (S)-3-methyl-2-oxopentanoate + L-glutamate [RHEA:24801]
  L-leucine + 2-oxoglutarate = 4-methyl-2-oxopentanoate + L-glutamate [RHEA:18321]

Pathway: L-isoleucine biosynthesis (amino-acid biosynthesis) in Streptomyces clavuligerus.
